Valine, leucine, and isoleucine metabolism in Chlamydophila caviae GPIC
Subsystem of EMBL GEMs Chlamydophila caviae GPIC, a genome-scale metabolic model of Chlamydophila caviae GPIC. It holds 4 reactions and 2 genes.
The model file names no subsystems; reactions are grouped by the subsystem or pathway that their identifiers have in BiGG, VMH, KEGG or MetaCyc, so a group may be only a fragment of its pathway.

1. Valine dehydrogenase (VALDHr), EC 1.4.1.23, 1.4.1.9
   H2O + Nicotinamide adenine dinucleotide + L-Valine <-> 3-Methyl-2-oxobutanoate + H+ + Nicotinamide adenine dinucleotide - reduced + Ammonium  (cytosol)
   Genes: WP_011006805.1

2. Valine transaminase (VALTA), EC 2.6.1.6
   2-Oxoglutarate + L-Valine <-> 3-Methyl-2-oxobutanoate + L-Glutamate  (cytosol)

3. Leucine transaminase (irreversible) (LEUTAi), EC 2.6.1.67
   4-Methyl-2-oxopentanoate + L-Glutamate -> 2-Oxoglutarate + L-Leucine  (cytosol)
   Genes: WP_011005979.1

4. L leucine dehydrogenase (LLEUDr), EC 1.4.1.9
   H2O + L-Leucine + Nicotinamide adenine dinucleotide <-> 4-Methyl-2-oxopentanoate + H+ + Nicotinamide adenine dinucleotide - reduced + Ammonium  (cytosol)
   Genes: WP_011006805.1

Genes: WP_011005979.1, WP_011006805.1